Organism: Phalaenopsis equestris
Source: PlantRegMap

Genes with the motif in their promoter (1122):
PEQU_03118, PEQU_30571, PEQU_10580, PEQU_31522, PEQU_19999, PEQU_12920, PEQU_02144, PEQU_27107, PEQU_22424, PEQU_05434, PEQU_13027, PEQU_14042, PEQU_34042, PEQU_07536, PEQU_09298, PEQU_39206, PEQU_06660, PEQU_26444, PEQU_06193, PEQU_16107, PEQU_08152, PEQU_08600, PEQU_39787, PEQU_09477, PEQU_00003,
PEQU_39898, PEQU_36280, PEQU_38340, PEQU_02942, PEQU_01379, PEQU_11313, PEQU_42123, PEQU_14421, PEQU_38793, PEQU_12439, PEQU_34066, PEQU_10751, PEQU_29168, PEQU_17224, PEQU_26143, PEQU_28500, PEQU_21951, PEQU_16193, PEQU_32669, PEQU_25038, PEQU_14075, PEQU_14758, PEQU_00919, PEQU_40331, PEQU_05999,
PEQU_14238, PEQU_15518, PEQU_07592, PEQU_25914, PEQU_24498, PEQU_02267, PEQU_26665, PEQU_03109, PEQU_13771, PEQU_06026, PEQU_23024, PEQU_04999, PEQU_10589, PEQU_31466, PEQU_11410, PEQU_33912, PEQU_26115, PEQU_00597, PEQU_30819, PEQU_32584, PEQU_15949, PEQU_12465, PEQU_00343, PEQU_07819, PEQU_30262,
PEQU_15748, PEQU_23089, PEQU_37730, PEQU_05522, PEQU_35087, PEQU_08223, PEQU_32399, PEQU_03677, PEQU_25894, PEQU_40787, PEQU_34181, PEQU_09963, PEQU_39300, PEQU_31964, PEQU_30260, PEQU_18361, PEQU_24885, PEQU_17063, PEQU_16672, PEQU_19172, PEQU_06271, PEQU_13822, PEQU_29364, PEQU_00846, PEQU_19869,
PEQU_31849, PEQU_42260, PEQU_08185, PEQU_25615, PEQU_36437, PEQU_02825, PEQU_37824, PEQU_18696, PEQU_15157, PEQU_11744, PEQU_42166, PEQU_41454, PEQU_12161, PEQU_16694, PEQU_32104, PEQU_15474, PEQU_09353, PEQU_38646, PEQU_12249, PEQU_37776, PEQU_28701, PEQU_21662, PEQU_01298, PEQU_04318, PEQU_12230,
PEQU_28700, PEQU_01262, PEQU_11198, PEQU_06495, PEQU_25663, PEQU_17983, PEQU_41128, PEQU_27536, PEQU_27175, PEQU_07765, PEQU_10150, PEQU_41577, PEQU_04599, PEQU_35724, PEQU_14938, PEQU_02463, PEQU_06229, PEQU_01889, PEQU_01703, PEQU_17321, PEQU_04205, PEQU_23525, PEQU_24586, PEQU_35633, PEQU_34938,
PEQU_21660, PEQU_27912, PEQU_07085, PEQU_24791, PEQU_08174, PEQU_11770, PEQU_11493, PEQU_37777, PEQU_24160, PEQU_35543, PEQU_31990, PEQU_13688, PEQU_36289, PEQU_00691, PEQU_00747, PEQU_10074, PEQU_03598, PEQU_03190, PEQU_01204, PEQU_03929, PEQU_14164, PEQU_40523, PEQU_07255, PEQU_33397, PEQU_33888,
PEQU_07120, PEQU_30075, PEQU_10606, PEQU_13800, PEQU_20927, PEQU_03164, PEQU_02069, PEQU_09019, PEQU_27266, PEQU_21185, PEQU_23654, PEQU_01471, PEQU_11203, PEQU_23181, PEQU_18916, PEQU_16632, PEQU_41393, PEQU_36272, PEQU_09027, PEQU_13890, PEQU_00684, PEQU_14723, PEQU_14063, PEQU_29726, PEQU_23329,
PEQU_41364, PEQU_00925, PEQU_04644, PEQU_05802, PEQU_17930, PEQU_33098, PEQU_05294, PEQU_36324, PEQU_27688, PEQU_40898, PEQU_01077, PEQU_01569, PEQU_01070, PEQU_41892, PEQU_17984, PEQU_16258, PEQU_35099, PEQU_41146, PEQU_13088, PEQU_02551, PEQU_29790, PEQU_27093, PEQU_14974, PEQU_04493, PEQU_05429,
PEQU_04353, PEQU_04515, PEQU_03217, PEQU_14951, PEQU_40905, PEQU_01974, PEQU_16317, PEQU_15505, PEQU_12238, PEQU_26974, PEQU_20019, PEQU_12464, PEQU_36905, PEQU_06326, PEQU_04055, PEQU_03394, PEQU_37757, PEQU_07374, PEQU_19343, PEQU_16059, PEQU_22415, PEQU_15836, PEQU_34784, PEQU_36716, PEQU_23413,
PEQU_33830, PEQU_23551, PEQU_19621, PEQU_35311, PEQU_00274, PEQU_16079, PEQU_18814, PEQU_27319, PEQU_02077, PEQU_14372, PEQU_24035, PEQU_24713, PEQU_04970, PEQU_12622, PEQU_32248, PEQU_09840, PEQU_06868, PEQU_39871, PEQU_29061, PEQU_34695, PEQU_27973, PEQU_12288, PEQU_35037, PEQU_13221, PEQU_06741,
PEQU_39461, PEQU_33196, PEQU_24839, PEQU_29235, PEQU_13251, PEQU_10632, PEQU_13823, PEQU_01017, PEQU_11113, PEQU_03943, PEQU_01740, PEQU_24489, PEQU_16626, PEQU_26619, PEQU_08593, PEQU_39814, PEQU_01467, PEQU_06454, PEQU_06447, PEQU_32674, PEQU_17650, PEQU_24144, PEQU_39096, PEQU_19772, PEQU_11903,
PEQU_04687, PEQU_37688, PEQU_42077, PEQU_22498, PEQU_01237, PEQU_14832, PEQU_38809, PEQU_15457, PEQU_37748, PEQU_39516, PEQU_01737, PEQU_22701, PEQU_10324, PEQU_25915, PEQU_39722, PEQU_20827, PEQU_31086, PEQU_18601, PEQU_20159, PEQU_03247, PEQU_07298, PEQU_18894, PEQU_05584, PEQU_29894, PEQU_11035,
PEQU_10164, PEQU_39105, PEQU_06241, PEQU_04913, PEQU_19669, PEQU_35379, PEQU_40831, PEQU_08024, PEQU_10217, PEQU_14202, PEQU_19932, PEQU_07261, PEQU_04567, PEQU_22596, PEQU_23649, PEQU_14796, PEQU_22899, PEQU_03784, PEQU_35943, PEQU_18919, PEQU_07972, PEQU_15169, PEQU_00930, PEQU_38232, PEQU_30084,
PEQU_30989, PEQU_10551, PEQU_42169, PEQU_27170, PEQU_14054, PEQU_09642, PEQU_08985, PEQU_20813, PEQU_07802, PEQU_00331, PEQU_16549, PEQU_11756, PEQU_08126, PEQU_14677, PEQU_13763, PEQU_01756, PEQU_19161, PEQU_33317, PEQU_28421, PEQU_13981, PEQU_07939, PEQU_38189, PEQU_24472, PEQU_17986, PEQU_00783,
PEQU_03155, PEQU_00483, PEQU_41004, PEQU_11341, PEQU_31701, PEQU_29214, PEQU_27038, PEQU_09745, PEQU_20629, PEQU_08206, PEQU_28957, PEQU_39232, PEQU_19346, PEQU_10653, PEQU_05591, PEQU_14391, PEQU_08311, PEQU_36786, PEQU_07243, PEQU_20924, PEQU_27315, PEQU_33251, PEQU_33807, PEQU_12290, PEQU_07862,
PEQU_02224, PEQU_38405, PEQU_36888, PEQU_40855, PEQU_27278, PEQU_37246, PEQU_32077, PEQU_27101, PEQU_40362, PEQU_34133, PEQU_06310, PEQU_18813, PEQU_37175, PEQU_33233, PEQU_11578, PEQU_05794, PEQU_06679, PEQU_14669, PEQU_05110, PEQU_00815, PEQU_05926, PEQU_15941, PEQU_04590, PEQU_13869, PEQU_42294,
PEQU_08714, PEQU_12667, PEQU_05870, PEQU_10210, PEQU_41220, PEQU_36156, PEQU_10538, PEQU_02943, PEQU_18263, PEQU_35569, PEQU_38682, PEQU_04957, PEQU_04139, PEQU_18524, PEQU_26523, PEQU_08641, PEQU_03441, PEQU_06070, PEQU_13902, PEQU_26828, PEQU_12556, PEQU_06421, PEQU_29175, PEQU_09666, PEQU_06081,
PEQU_09440, PEQU_04591, PEQU_11889, PEQU_15248, PEQU_41919, PEQU_12717, PEQU_30097, PEQU_00577, PEQU_18677, PEQU_36567, PEQU_28655, PEQU_14126, PEQU_09544, PEQU_27613, PEQU_23211, PEQU_26747, PEQU_00791, PEQU_08685, PEQU_00818, PEQU_01971, PEQU_16118, PEQU_02753, PEQU_18973, PEQU_40783, PEQU_01394,
PEQU_19915, PEQU_27393, PEQU_15956, PEQU_07565, PEQU_30372, PEQU_20514, PEQU_19833, PEQU_00270, PEQU_13023, PEQU_16990, PEQU_31242, PEQU_38538, PEQU_40293, PEQU_27245, PEQU_06799, PEQU_28702, PEQU_19029, PEQU_14455, PEQU_08305, PEQU_19295, PEQU_11771, PEQU_03853, PEQU_03978, PEQU_25743, PEQU_30127,
PEQU_36155, PEQU_03171, PEQU_05961, PEQU_01764, PEQU_00067, PEQU_10458, PEQU_20911, PEQU_01591, PEQU_18555, PEQU_25689, PEQU_10513, PEQU_11312, PEQU_00920, PEQU_17356, PEQU_34288, PEQU_11727, PEQU_12369, PEQU_12168, PEQU_19384, PEQU_23617, PEQU_17012, PEQU_17994, PEQU_04608, PEQU_18960, PEQU_34215,
PEQU_03854, PEQU_01663, PEQU_13813, PEQU_28616, PEQU_21650, PEQU_35702, PEQU_11699, PEQU_27853, PEQU_10637, PEQU_05754, PEQU_07889, PEQU_03471, PEQU_13995, PEQU_18700, PEQU_06227, PEQU_33733, PEQU_18978, PEQU_01385, PEQU_20067, PEQU_13940, PEQU_07414, PEQU_16548, PEQU_20568, PEQU_20050, PEQU_05614,
PEQU_10615, PEQU_02308, PEQU_11488, PEQU_40016, PEQU_06011, PEQU_08722, PEQU_08848, PEQU_16333, PEQU_05285, PEQU_11064, PEQU_11758, PEQU_21105, PEQU_15156, PEQU_33996, PEQU_30986, PEQU_17611, PEQU_16644, PEQU_27768, PEQU_03982, PEQU_07023, PEQU_28307, PEQU_19853, PEQU_21296, PEQU_01855, PEQU_16525,
PEQU_31237, PEQU_35878, PEQU_05586, PEQU_05993, PEQU_02730, PEQU_07626, PEQU_25323, PEQU_14660, PEQU_37145, PEQU_05907, PEQU_35640, PEQU_10521, PEQU_38199, PEQU_02314, PEQU_18365, PEQU_40633, PEQU_07424, PEQU_14987, PEQU_08051, PEQU_08127, PEQU_41670, PEQU_15215, PEQU_11395, PEQU_36213, PEQU_09838,
PEQU_22884, PEQU_17385, PEQU_18360, PEQU_25749, PEQU_05761, PEQU_04227, PEQU_21370, PEQU_08999, PEQU_09842, PEQU_17656, PEQU_29886, PEQU_06993, PEQU_05132, PEQU_35521, PEQU_02067, PEQU_24842, PEQU_17585, PEQU_02989, PEQU_39531, PEQU_12164, PEQU_04436, PEQU_22423, PEQU_15954, PEQU_18040, PEQU_05237,
PEQU_30802, PEQU_41815, PEQU_40547, PEQU_09122, PEQU_06456, PEQU_31864, PEQU_06239, PEQU_28363, PEQU_40521, PEQU_27843, PEQU_17603, PEQU_21058, PEQU_21236, PEQU_41461, PEQU_38153, PEQU_22874, PEQU_18509, PEQU_21828, PEQU_15634, PEQU_00291, PEQU_40336, PEQU_40854, PEQU_20059, PEQU_12011, PEQU_38489,
PEQU_39791, PEQU_30197, PEQU_33021, PEQU_21265, PEQU_35741, PEQU_17360, PEQU_01992, PEQU_02991, PEQU_03932, PEQU_37268, PEQU_00807, PEQU_25301, PEQU_07904, PEQU_35580, PEQU_14313, PEQU_40954, PEQU_00233, PEQU_29633, PEQU_41385, PEQU_38144, PEQU_11893, PEQU_32105, PEQU_07057, PEQU_15792, PEQU_02033,
PEQU_09172, PEQU_02645, PEQU_41524, PEQU_15705, PEQU_36629, PEQU_15987, PEQU_19003, PEQU_38683, PEQU_39433, PEQU_32721, PEQU_07541, PEQU_34273, PEQU_12541, PEQU_15406, PEQU_14210, PEQU_04594, PEQU_32562, PEQU_23740, PEQU_23374, PEQU_11736, PEQU_07554, PEQU_09867, PEQU_17922, PEQU_09164, PEQU_04872,
PEQU_11691, PEQU_14086, PEQU_31721, PEQU_01502, PEQU_05275, PEQU_30235, PEQU_28030, PEQU_08700, PEQU_02608, PEQU_06158, PEQU_27317, PEQU_20674, PEQU_20799, PEQU_08585, PEQU_32531, PEQU_18059, PEQU_19019, PEQU_32633, PEQU_10537, PEQU_35664, PEQU_01570, PEQU_37341, PEQU_02072, PEQU_30524, PEQU_23671,
PEQU_41559, PEQU_10894, PEQU_19784, PEQU_13107, PEQU_21663, PEQU_21092, PEQU_11797, PEQU_06800, PEQU_27923, PEQU_20819, PEQU_13210, PEQU_22088, PEQU_00927, PEQU_00367, PEQU_08995, PEQU_05335, PEQU_07348, PEQU_30285, PEQU_00230, PEQU_11798, PEQU_16173, PEQU_41648, PEQU_12823, PEQU_40384, PEQU_05486,
PEQU_00171, PEQU_39955, PEQU_40100, PEQU_29962, PEQU_40743, PEQU_12381, PEQU_26432, PEQU_29178, PEQU_19174, PEQU_37021, PEQU_05523, PEQU_11347, PEQU_35727, PEQU_06735, PEQU_22552, PEQU_22586, PEQU_09608, PEQU_10760, PEQU_20511, PEQU_22371, PEQU_01277, PEQU_38018, PEQU_39201, PEQU_32993, PEQU_25830,
PEQU_16288, PEQU_06022, PEQU_05330, PEQU_07507, PEQU_04184, PEQU_30286, PEQU_10553, PEQU_13623, PEQU_18283, PEQU_35678, PEQU_12911, PEQU_39855, PEQU_27836, PEQU_06634, PEQU_21238, PEQU_08931, PEQU_18910, PEQU_12932, PEQU_14500, PEQU_07415, PEQU_02601, PEQU_12573, PEQU_24847, PEQU_38451, PEQU_11841,
PEQU_02025, PEQU_17487, PEQU_35082, PEQU_27966, PEQU_16647, PEQU_00908, PEQU_18504, PEQU_10635, PEQU_07395, PEQU_00949, PEQU_16515, PEQU_08558, PEQU_32114, PEQU_05371, PEQU_01499, PEQU_06892, PEQU_09344, PEQU_03646, PEQU_17132, PEQU_07207, PEQU_03234, PEQU_06013, PEQU_38773, PEQU_08534, PEQU_19942,
PEQU_00531, PEQU_15575, PEQU_15083, PEQU_15947, PEQU_15838, PEQU_14503, PEQU_05637, PEQU_07586, PEQU_00873, PEQU_22426, PEQU_31389, PEQU_38629, PEQU_00548, PEQU_30883, PEQU_30748, PEQU_28665, PEQU_05804, PEQU_20432, PEQU_01955, PEQU_14264, PEQU_11703, PEQU_15460, PEQU_15918, PEQU_21452, PEQU_37121,
PEQU_03560, PEQU_18826, PEQU_25820, PEQU_25661, PEQU_01397, PEQU_38894, PEQU_05417, PEQU_12154, PEQU_16804, PEQU_06371, PEQU_07463, PEQU_36851, PEQU_16115, PEQU_33539, PEQU_09790, PEQU_01236, PEQU_15639, PEQU_11191, PEQU_07571, PEQU_31965, PEQU_27752, PEQU_28880, PEQU_08677, PEQU_30090, PEQU_10766,
PEQU_24880, PEQU_11388, PEQU_06977, PEQU_29937, PEQU_12052, PEQU_14488, PEQU_29469, PEQU_14699, PEQU_17479, PEQU_28214, PEQU_22968, PEQU_00594, PEQU_09088, PEQU_06576, PEQU_27976, PEQU_40758, PEQU_00720, PEQU_07532, PEQU_39344, PEQU_36823, PEQU_21934, PEQU_11442, PEQU_04053, PEQU_30917, PEQU_03617,
PEQU_20268, PEQU_27287, PEQU_42266, PEQU_27141, PEQU_27196, PEQU_10288, PEQU_41189, PEQU_23217, PEQU_00741, PEQU_41018, PEQU_25280, PEQU_23650, PEQU_40580, PEQU_14872, PEQU_30463, PEQU_27515, PEQU_00062, PEQU_03241, PEQU_07293, PEQU_28222, PEQU_04437, PEQU_18959, PEQU_13705, PEQU_21693, PEQU_02449,
PEQU_28523, PEQU_11258, PEQU_25851, PEQU_14314, PEQU_38619, PEQU_23644, PEQU_41248, PEQU_40931, PEQU_36717, PEQU_41752, PEQU_21255, PEQU_30787, PEQU_38573, PEQU_05856, PEQU_11967, PEQU_34017, PEQU_14896, PEQU_11653, PEQU_21104, PEQU_02452, PEQU_38872, PEQU_06525, PEQU_10590, PEQU_15914, PEQU_00929,
PEQU_16065, PEQU_01982, PEQU_40827, PEQU_00373, PEQU_17153, PEQU_07782, PEQU_14415, PEQU_35085, PEQU_09814, PEQU_29956, PEQU_21854, PEQU_05274, PEQU_40858, PEQU_10840, PEQU_24673, PEQU_31638, PEQU_14241, PEQU_03684, PEQU_02380, PEQU_20830, PEQU_39521, PEQU_35924, PEQU_11768, PEQU_07486, PEQU_01814,
PEQU_10857, PEQU_33132, PEQU_10907, PEQU_07946, PEQU_19012, PEQU_12743, PEQU_11007, PEQU_03106, PEQU_40947, PEQU_08889, PEQU_15566, PEQU_18952, PEQU_02797, PEQU_14998, PEQU_21117, PEQU_02494, PEQU_30985, PEQU_06595, PEQU_13645, PEQU_33672, PEQU_33199, PEQU_12666, PEQU_35736, PEQU_15907, PEQU_24490,
PEQU_31949, PEQU_18239, PEQU_06054, PEQU_15492, PEQU_12714, PEQU_15020, PEQU_36015, PEQU_02567, PEQU_41158, PEQU_26388, PEQU_20554, PEQU_19777, PEQU_14873, PEQU_17690, PEQU_34178, PEQU_22001, PEQU_33294, PEQU_31814, PEQU_19437, PEQU_12275, PEQU_07440, PEQU_32337, PEQU_24147, PEQU_17357, PEQU_32777,
PEQU_28315, PEQU_24469, PEQU_28603, PEQU_01250, PEQU_21186, PEQU_15757, PEQU_37285, PEQU_38943, PEQU_42267, PEQU_28723, PEQU_20921, PEQU_38159, PEQU_16042, PEQU_34646, PEQU_16811, PEQU_02540, PEQU_01984, PEQU_27719, PEQU_28419, PEQU_19476, PEQU_06475, PEQU_39527, PEQU_35670, PEQU_33894, PEQU_14316,
PEQU_13213, PEQU_26847, PEQU_11966, PEQU_07995, PEQU_34263, PEQU_39995, PEQU_36904, PEQU_11530, PEQU_22287, PEQU_31463, PEQU_05086, PEQU_39429, PEQU_20431, PEQU_17448, PEQU_09933, PEQU_04015, PEQU_13422, PEQU_41202, PEQU_24235, PEQU_17755, PEQU_36712, PEQU_01749, PEQU_13405, PEQU_03020, PEQU_07013,
PEQU_06386, PEQU_09644, PEQU_07405, PEQU_21246, PEQU_17667, PEQU_01108, PEQU_12232, PEQU_00540, PEQU_22739, PEQU_08538, PEQU_39840, PEQU_09756, PEQU_14706, PEQU_10490, PEQU_12618, PEQU_10136, PEQU_04185, PEQU_06744, PEQU_07806, PEQU_00539, PEQU_18125, PEQU_23395, PEQU_02339, PEQU_02699, PEQU_00767,
PEQU_18824, PEQU_02356, PEQU_10020, PEQU_35491, PEQU_18923, PEQU_10370, PEQU_19703, PEQU_33507, PEQU_30371, PEQU_27322, PEQU_15262, PEQU_01941, PEQU_21852, PEQU_26878, PEQU_01404, PEQU_18976, PEQU_16854, PEQU_16004, PEQU_01559, PEQU_16978, PEQU_07153, PEQU_16181

Regulon: PEQU_25267 targets
